LOC_Os06g44010 targets
Oryza sativa Japonica Group, PlantRegMap

Genes with the motif in their promoter (360):
ChrSy.fgenesh.gene.66, ChrSy.fgenesh.gene.87, ChrUn.fgenesh.gene.44, GA20OX3, LOC_Os01g01970, LOC_Os01g02170, LOC_Os01g03330, LOC_Os01g03830, LOC_Os01g04560, LOC_Os01g05105, LOC_Os01g06510, LOC_Os01g09800, LOC_Os01g11190, LOC_Os01g14210, LOC_Os01g14750, LOC_Os01g15260, LOC_Os01g15300, LOC_Os01g16560, LOC_Os01g18490, LOC_Os01g31380, LOC_Os01g31820, LOC_Os01g34374, LOC_Os01g34390, LOC_Os01g35860, LOC_Os01g36970,
LOC_Os01g38330, LOC_Os01g39330, LOC_Os01g39700, LOC_Os01g43670, LOC_Os01g46926, LOC_Os01g52330, LOC_Os01g55990, LOC_Os01g56000, LOC_Os01g56260, LOC_Os01g57530, LOC_Os01g58310, LOC_Os01g58335, LOC_Os01g58500, LOC_Os01g58510, LOC_Os01g58620, LOC_Os01g60309, LOC_Os01g61460, LOC_Os01g69870, LOC_Os01g70790, LOC_Os01g72310, LOC_Os01g74020, LOC_Os02g01730, LOC_Os02g02740, LOC_Os02g03930, LOC_Os02g04120,
LOC_Os02g04300, LOC_Os02g04340, LOC_Os02g04520, LOC_Os02g05840, LOC_Os02g06670, LOC_Os02g06930, LOC_Os02g06990, LOC_Os02g07150, LOC_Os02g11820, LOC_Os02g14180, LOC_Os02g15280, LOC_Os02g15700, LOC_Os02g17470, LOC_Os02g20460, LOC_Os02g22490, LOC_Os02g25260, LOC_Os02g27150, LOC_Os02g27480, LOC_Os02g27920, LOC_Os02g30030, LOC_Os02g30300, LOC_Os02g30480, LOC_Os02g30530, LOC_Os02g30890, LOC_Os02g31990,
LOC_Os02g36720, LOC_Os02g38480, LOC_Os02g41540, LOC_Os02g48820, LOC_Os02g48830, LOC_Os02g52890, LOC_Os02g53020, LOC_Os02g53500, LOC_Os02g53900, LOC_Os02g54040, LOC_Os02g57810, LOC_Os02g58160, LOC_Os03g01500, LOC_Os03g01980, LOC_Os03g03180, LOC_Os03g04890, LOC_Os03g07970, LOC_Os03g16709, LOC_Os03g16800, LOC_Os03g17250, LOC_Os03g21390, LOC_Os03g21640, LOC_Os03g24100, LOC_Os03g25130, LOC_Os03g25140,
LOC_Os03g26760, LOC_Os03g27050, LOC_Os03g29410, LOC_Os03g33250, LOC_Os03g40650, LOC_Os03g40800, LOC_Os03g43790, LOC_Os03g43850, LOC_Os03g45180, LOC_Os03g48540, LOC_Os03g48710, LOC_Os03g51180, LOC_Os03g51479, LOC_Os03g55540, LOC_Os03g56180, LOC_Os03g57210, LOC_Os03g57520, LOC_Os03g61530, LOC_Os04g01570, LOC_Os04g02050, LOC_Os04g02100, LOC_Os04g03920, LOC_Os04g12090, LOC_Os04g15000, LOC_Os04g16530,
LOC_Os04g17140, LOC_Os04g18960, LOC_Os04g19960, LOC_Os04g22480, LOC_Os04g26460, LOC_Os04g29960, LOC_Os04g31610, LOC_Os04g32420, LOC_Os04g33420, LOC_Os04g39600, LOC_Os04g42770, LOC_Os04g44150, LOC_Os04g45800, LOC_Os04g45930, LOC_Os04g46050, LOC_Os04g46290, LOC_Os04g47630, LOC_Os04g48400, LOC_Os04g50020, LOC_Os04g51740, LOC_Os04g52790, LOC_Os04g54830, LOC_Os04g57600, LOC_Os05g01680, LOC_Os05g02210,
LOC_Os05g05940, LOC_Os05g09050, LOC_Os05g12000, LOC_Os05g13350, LOC_Os05g14720, LOC_Os05g14840, LOC_Os05g15230, LOC_Os05g26080, LOC_Os05g30535, LOC_Os05g32430, LOC_Os05g35180, LOC_Os05g38030, LOC_Os05g39960, LOC_Os05g39970, LOC_Os05g40150, LOC_Os05g46630, LOC_Os05g46640, LOC_Os05g46700, LOC_Os05g47660, LOC_Os05g49620, LOC_Os05g50980, LOC_Os06g01860, LOC_Os06g05710, LOC_Os06g06360, LOC_Os06g08130,
LOC_Os06g08770, LOC_Os06g13160, LOC_Os06g13490, LOC_Os06g16140, LOC_Os06g16150, LOC_Os06g16170, LOC_Os06g19020, LOC_Os06g20370, LOC_Os06g20900, LOC_Os06g21090, LOC_Os06g22640, LOC_Os06g23775, LOC_Os06g26050, LOC_Os06g28600, LOC_Os06g28890, LOC_Os06g30960, LOC_Os06g33970, LOC_Os06g34010, LOC_Os06g35050, LOC_Os06g44140, LOC_Os06g44650, LOC_Os06g46310, LOC_Os06g47090, LOC_Os06g50520, LOC_Os06g51050,
LOC_Os07g02890, LOC_Os07g03240, LOC_Os07g04330, LOC_Os07g07370, LOC_Os07g07400, LOC_Os07g08910, LOC_Os07g09190, LOC_Os07g09630, LOC_Os07g12290, LOC_Os07g14000, LOC_Os07g23570, LOC_Os07g28510, LOC_Os07g28590, LOC_Os07g31420, LOC_Os07g34220, LOC_Os07g39400, LOC_Os07g39490, LOC_Os07g41340, LOC_Os07g41350, LOC_Os07g42000, LOC_Os07g43070, LOC_Os07g43720, LOC_Os07g43850, LOC_Os07g43860, LOC_Os07g44860,
LOC_Os07g45360, LOC_Os07g45550, LOC_Os07g46030, LOC_Os07g46570, LOC_Os07g47201, LOC_Os07g49510, LOC_Os08g01950, LOC_Os08g01960, LOC_Os08g03090, LOC_Os08g04580, LOC_Os08g05480, LOC_Os08g05580, LOC_Os08g06740, LOC_Os08g06885, LOC_Os08g08150, LOC_Os08g08690, LOC_Os08g12190, LOC_Os08g21900, LOC_Os08g23000, LOC_Os08g26030, LOC_Os08g28660, LOC_Os08g28770, LOC_Os08g30710, LOC_Os08g31410, LOC_Os08g31600,
LOC_Os08g31840, LOC_Os08g32940, LOC_Os08g34070, LOC_Os08g35240, LOC_Os08g35480, LOC_Os08g39120, LOC_Os08g41460, LOC_Os08g42060, LOC_Os08g44930, LOC_Os08g44950, LOC_Os09g02170, LOC_Os09g04360, LOC_Os09g07440, LOC_Os09g12200, LOC_Os09g12700, LOC_Os09g16340, LOC_Os09g17030, LOC_Os09g19780, LOC_Os09g19970, LOC_Os09g20480, LOC_Os09g23410, LOC_Os09g28000, LOC_Os09g28670, LOC_Os09g28860, LOC_Os09g29090,
LOC_Os09g29600, LOC_Os09g30290, LOC_Os09g30494, LOC_Os09g37720, LOC_Os10g05730, LOC_Os10g06710, LOC_Os10g17940, LOC_Os10g20080, LOC_Os10g25487, LOC_Os10g26300, LOC_Os10g28724, LOC_Os10g29159, LOC_Os10g32658, LOC_Os10g32840, LOC_Os10g33040, LOC_Os10g33140, LOC_Os10g33500, LOC_Os10g35880, LOC_Os10g36030, LOC_Os10g37920, LOC_Os10g38080, LOC_Os10g38610, LOC_Os10g38930, LOC_Os10g39720, LOC_Os10g39730,
LOC_Os10g39870, LOC_Os10g42880, LOC_Os11g02600, LOC_Os11g04160, LOC_Os11g05880, LOC_Os11g06170, LOC_Os11g08210, LOC_Os11g15080, LOC_Os11g18382, LOC_Os11g19850, LOC_Os11g24210, LOC_Os11g26594, LOC_Os11g29274, LOC_Os11g31610, LOC_Os11g33050, LOC_Os11g34490, LOC_Os11g35030, LOC_Os11g35410, LOC_Os11g35510, LOC_Os11g35756, LOC_Os11g36160, LOC_Os11g36460, LOC_Os11g37740, LOC_Os11g40284, LOC_Os11g40500,
LOC_Os11g43410, LOC_Os11g47630, LOC_Os12g02520, LOC_Os12g03760, LOC_Os12g05151, LOC_Os12g05480, LOC_Os12g06220, LOC_Os12g07190, LOC_Os12g07620, LOC_Os12g07890, LOC_Os12g09230, LOC_Os12g09390, LOC_Os12g09580, LOC_Os12g10720, LOC_Os12g13280, LOC_Os12g16510, LOC_Os12g17480, LOC_Os12g18560, LOC_Os12g19960, LOC_Os12g20190, LOC_Os12g21710, LOC_Os12g21820, LOC_Os12g23700, LOC_Os12g24640, LOC_Os12g28050,
LOC_Os12g28070, LOC_Os12g28080, LOC_Os12g30740, LOC_Os12g31110, LOC_Os12g31910, LOC_Os12g32240, LOC_Os12g34290, LOC_Os12g35950, LOC_Os12g41640, LOC_Os12g43610
